# RNA biosynthesis > RNA polymerase II-dependent transcription > transcription initiation > SNAP snRNA transcription factor complex > component SNAPC3/SRD2

Organism: Oryza sativa ssp. japonica
Source: MapMan bin assignment (PLAZA 5.0)

Genes assigned to this bin (1):
- LOC4324317 (snRNA-activating protein complex subunit)

Identifier: 15.3.3.7.2
Parent bin: RNA biosynthesis > RNA polymerase II-dependent transcription > transcription initiation > SNAP snRNA transcription factor complex
